A KEGG organism pathway
Organism: Nicotiana sylvestris (wood tobacco) (Eukaryotes > Plants > Eudicots > Nightshade family)
The steps and any description are KEGG's general ones. This genome's genes are matched to them by orthology.

## Reaction sequence 1 (genes listed for only part of it)
1) UDP-N-acetyl-alpha-D-glucosamine => UDP-3-O-(3-hydroxytetradecanoyl)-N-acetylglucosamine. (3R)-3-Hydroxytetradecanoyl-[acyl-carrier protein] + UDP-N-acetyl-alpha-D-glucosamine <=> Acyl-carrier protein + UDP-3-O-(3-hydroxytetradecanoyl)-N-acetylglucosamine (R04567, EC 2.3.1.129). Catalysed by UDP-N-acetylglucosamine acyltransferase: 104215630.
2) UDP-3-O-(3-hydroxytetradecanoyl)-N-acetylglucosamine => UDP-3-O-(3-hydroxytetradecanoyl)-D-glucosamine. UDP-3-O-(3-hydroxytetradecanoyl)-N-acetylglucosamine + H2O <=> UDP-3-O-(3-hydroxytetradecanoyl)-D-glucosamine + Acetate (R04587, EC 3.5.1.108). Catalysed by UDP-3-O-[3-hydroxymyristoyl] N-acetylglucosamine deacetylase: 104225381, 104249557.
3) UDP-3-O-(3-hydroxytetradecanoyl)-D-glucosamine => UDP-2,3-bis(3-hydroxytetradecanoyl)glucosamine. UDP-3-O-(3-hydroxytetradecanoyl)-D-glucosamine + (3R)-3-Hydroxytetradecanoyl-[acyl-carrier protein] <=> UDP-2,3-bis(3-hydroxytetradecanoyl)glucosamine + Acyl-carrier protein (R04550, EC 2.3.1.191). Catalysed by UDP-3-O-[3-hydroxymyristoyl] glucosamine N-acyltransferase: 104226975.
4) UDP-2,3-bis(3-hydroxytetradecanoyl)glucosamine => Lipid X. Reaction R04549. No gene is listed for this step.
5) UDP-2,3-bis(3-hydroxytetradecanoyl)glucosamine + Lipid X => Lipid A disaccharide. UDP-2,3-bis(3-hydroxytetradecanoyl)glucosamine + Lipid X <=> UDP + Lipid A disaccharide (R04606, EC 2.4.1.182). Catalysed by lipid-A-disaccharide synthase: 104230103, 104237400.
6) Lipid A disaccharide => 2,3,2'3'-Tetrakis(3-hydroxytetradecanoyl)-D-glucosaminyl-1,6-beta-D-glucosamine 1,4'-bisphosphate. ATP + Lipid A disaccharide <=> ADP + 2,3,2'3'-Tetrakis(3-hydroxytetradecanoyl)-D-glucosaminyl-1,6-beta-D-glucosamine 1,4'-bisphosphate (R04657, EC 2.7.1.130). Catalysed by tetraacyldisaccharide 4'-kinase: 104215422.
7) 2,3,2'3'-Tetrakis(3-hydroxytetradecanoyl)-D-glucosaminyl-1,6-beta-D-glucosamine 1,4'-bisphosphate => 3-Deoxy-D-manno-octulosonyl-lipid IV(A). 2,3,2'3'-Tetrakis(3-hydroxytetradecanoyl)-D-glucosaminyl-1,6-beta-D-glucosamine 1,4'-bisphosphate + CMP-3-deoxy-D-manno-octulosonate <=> 3-Deoxy-D-manno-octulosonyl-lipid IV(A) + CMP (R04658, EC 2.4.99.12). Catalysed by 3-deoxy-D-manno-octulosonic-acid transferase: 104210689.
8) 3-Deoxy-D-manno-octulosonyl-lipid IV(A) => KDO2-lipid IVA. 3-Deoxy-D-manno-octulosonyl-lipid IV(A) + CMP-3-deoxy-D-manno-octulosonate <=> KDO2-lipid IVA + CMP (R05074, EC 2.4.99.13). Catalysed by 3-deoxy-D-manno-octulosonic-acid transferase: 104210689.
9) KDO2-lipid IVA => Lauroyl-KDO2-lipid IV(A). Reaction R05146. No gene is listed for this step.
10) Lauroyl-KDO2-lipid IV(A) => KDO2-lipid A. Reaction R05075. No gene is listed for this step.

## Further reactions
  3-Deoxy-D-manno-octulosonyl-lipid IV(A) + CMP-3-deoxy-D-manno-octulosonate <=> Di[3-deoxy-D-manno-octulosonyl]-lipid IV(A) + CMP (R06285, EC 2.4.99.13). Catalysed by 3-deoxy-D-manno-octulosonic-acid transferase: 104210689.

Name of this pathway: Lipopolysaccharide biosynthesis - Nicotiana sylvestris (wood tobacco)
KEGG pathway nsy00540
Class: Metabolism > Glycan biosynthesis and metabolism

Lipopolysaccharide (LPS) is the major component of the outer membrane of Gram-negative bacteria consisting of three domains: a hydrophobic anchor called lipid A, a non-repeating core oligosaccharide (OS) and a repetitive glycan polymer called O-antigen or O-polysaccharide (O-PS). The enzymes for the biosynthesis of lipid A are well conserved among Gram-negative bacterial species. The core OS connecting lipid A with O-antigen is divided into inner and outer parts. Five core types, K-12 and R1-R4, are identified in Escherichia coli, with the common inner part composed of Kdo (ketodeoxyoctulosonic acid) and Hep (heptose) residues and the outer part made of various sugar residues. O-antigen is the most variable part used for serotyping of pathogenic Escherichia coli, where about 170 types are known. All three domains are involved in toxicity, pathogenicity, antimicrobial resistance and other activities.
